Pathway: Proteoglycans in cancer - Rhinolophus ferrumequinum (greater horseshoe bat)
KEGG pathway rfq05205
Organism: Rhinolophus ferrumequinum (greater horseshoe bat) (Eukaryotes > Animals > Mammals > Chiroptera)
The steps and any description are KEGG's general ones. This genome's genes are matched to them by orthology.
Class: Human Diseases > Cancer: overview

Many proteoglycans (PGs) in the tumor microenvironment have been shown to be key macromolecules that contribute to biology of various types of cancer including proliferation, adhesion, angiogenesis and metastasis, affecting tumor progress. The four main types of proteoglycans include hyaluronan (HA), which does not occur as a PG but in free form, heparan sulfate proteoglycans (HSPGs), chondroitin sulfate proteoglycans (CSPGs), dematan sulfate proteoglycans (DSPG) and keratan sulfate proteoglycans (KSPGs). Among these proteoglycans such as HA, acting with CD44, promotes tumor cell growth and migration, whereas other proteoglycans such as syndecans (-1~-4), glypican (-1, -3) and perlecan may interact with growth factors, cytokines, morphogens and enzymes through HS chains, also leading to tumor growth and invasion. In contrast, some of the small leucine-rich proteolgycans, such as decorin and lumican, can function as tumor repressors, and modulate the signaling pathways by the interaction of their core proteins and multiple receptors.

[Interactions and regulation (reference wiring, genes placed by orthology)]
Key: -> activation, -| inhibition, => induced expression, =| repressed expression, --- binding, -+- dissociation, ..> indirect effect, -/- lost interaction, ... state change.
HPSE/HPSE2 ... SDC1
SDC1 -> MAPK1 (phosphorylation, indirect effect)
MAPK1 => MMP9; PLAU; PLAUR (indirect effect)
MMP9 -| SDC1
ERBB2 -> GRB2
ERBB2 --- CD44
CD44 -> VAV3/VAV2/VAV1
CD44 --- Hyaluronic acid
VAV3/VAV2/VAV1 -> RAC1
GRB2 -> HRAS group (HRAS, KRAS, NRAS, RRAS, RRAS2, MRAS, 117013636 [HRAS]) (indirect effect)
HRAS group -> BRAF/RAF1/ARAF
BRAF/RAF1/ARAF -> MAP2K1/MAP2K2 (phosphorylation)
MAP2K1/MAP2K2 -> MAPK1 (phosphorylation)
SRC -> CTTN/HCLS1 (phosphorylation)
COL1A2/COL1A1 -> ITGA2/ITGB1
VTN -> ITGAV/ITGB3
VTN --- Heparan sulfate
Heparan sulfate --- ITGA2/ITGB1
SDC1 -> ITGAV/ITGB3
CD44 --- CDC42; IQGAP1
IQGAP1 -> MAPK1
MAPK1 phosphorylates ELK1 and ESR1
ESR1 => CCND1
ELK1 => CCND1
CDC42 -> PAK1
PAK1 --- FLNA; TIAM1
TIAM1 -> RAC1
RAC1 ..> PAK1
the complex of CDC42 + IQGAP1 --- ACTG1/ACTB
FN1 --- Heparan sulfate
FN1 -> ITGAV/ITGB5
Binding domain for HGF in heparin/heparan sulfate --- HGF
HGF -> MET
MET -> GAB1; GRB2
BRAF/RAF1/ARAF -> MAPK1 (phosphorylation, indirect effect)
GAB1 -> PIK3CD group (PIK3CD, PIK3CA, PIK3CB, PIK3R1, PIK3R3, PIK3R2)
PIK3CD group -> AKT3/AKT1/AKT2 (phosphorylation, indirect effect)
CD44 -> TIAM1; ARHGEF1; ARHGEF12
ARHGEF12 -> RHOA
RHOA -> PLCE1
PLCE1 ..> ITPR1/ITPR2/ITPR3
ITPR1/ITPR2/ITPR3 -> CAMK2B group (CAMK2B, CAMK2A, CAMK2G, CAMK2D) (indirect effect)
CAMK2B group phosphorylates FLNA
ARHGEF1 --- RHOA
RHOA --- ROCK1/ROCK2
ROCK1/ROCK2 ..> ANK1/ANK2/ANK3
ROCK1/ROCK2 -> GAB1; SLC9A1; PPP1CC group (PPP1CC, PPP1CA, PPP1CB, PPP1R12A, PPP1R12B, PPP1R12C) (phosphorylation)
ANK1/ANK2/ANK3 --- TIAM1
FN1 -> ITGA5/ITGB1; SDC2
SDC2 -> EZR; RDX; MSN
EZR -> ACTG1/ACTB
MSN -> ACTG1/ACTB
RDX -> ACTG1/ACTB
SDC1 -> WNT1
WNT1 -> FZD2 group (FZD2, FZD3, FZD4, FZD8, FZD5, FZD6, FZD1, FZD7, FZD10, FZD9)
FZD2 group -> CTNNB1 (indirect effect)
CD44 --- ANK1/ANK2/ANK3
ANK1/ANK2/ANK3 -> ITPR1/ITPR2/ITPR3
CD44 --- NANOG/117032836 [NANOG]; TWIST1/TWIST2
NANOG/117032836 [NANOG] --- the complex of DDX5 + DROSHA; STAT3
FN1 --- Binding domain for FGF2 in heparin/heparan sulfate
FN1 -> SDC4
Binding domain for FGF2 in heparin/heparan sulfate --- FGF2
FGF2 -> FGFR1
FGFR1 -> FRS2; PLCG1/PLCG2
PLCG1/PLCG2 -> PRKCA/PRKCB/PRKCG (indirect effect)
FRS2 -> the complex of GRB2 + PTPN11/117026506 [PTPN11] (indirect effect)
the complex of GRB2 + PTPN11/117026506 [PTPN11] -> SOS2/SOS1
SOS2/SOS1 -> HRAS group
HRAS group -> MAPK1 (phosphorylation, indirect effect)
ITGA5/ITGB1 -> SRC
SRC -> PTK2
SDC4 -> PRKCA; NUDT16L1; PXN; PTK2
the complex of EGFR + CAV1/CAV2/CAV3 ..> CD63
Binding domain for FGF2 in heparin/heparan sulfate --- HBEGF
FGFR1 -> MAPK1 (phosphorylation, indirect effect)
HBEGF -> EGFR
EGFR -> MAPK1 (phosphorylation, indirect effect)
GPC1 -> HBEGF; FGF2
DCN --- IGF1; EGFR; the complex of TLR2 + TLR4; ERBB2/ERBB3/ERBB4; MET
DCN -| TGFB1
IGF1 --- IGF1R
IGF1R -> PIK3CD group (phosphorylation)
PIK3CD group -> PDPK1 (indirect effect)
AKT3/AKT1/AKT2 -> MTOR (indirect effect)
MTOR -> RPS6KB1/RPS6KB2 (phosphorylation)
RPS6KB1/RPS6KB2 -> the complex of EIF4B + RPS6 group (RPS6, 117017028 [RP-S6e], 117021695 [RP-S6e], 117025836 [RP-S6e], 117030712 [RP-S6e], 117030948 [RP-S6e])
PDPK1 -> RPS6KB1/RPS6KB2 (indirect effect)
EGFR -> CASP3; MAPK1 (indirect effect)
MAPK1 => CDKN1A (indirect effect)
ERBB2/ERBB3/ERBB4 -| CTNNB1; MYC; HIF1A (indirect effect)
MYC => TFAP4
TFAP4 -| CDKN1A
CTNNB1 => VEGFA
HIF1A => VEGFA
the complex of TLR2 + TLR4 => PDCD4; TNF; IL12B (indirect effect)
MET --- CBL
CBL -| MYC; CTNNB1; HIF1A (indirect effect)
CBL => TIMP3; THBS1 (indirect effect)
THBS1 -| MMP2; MMP9
MMP2 -| VEGFA
VEGFA -| KDR
MMP9 -| VEGFA
TIMP3 -| MMP2; MMP9
Heparan sulfate --- WNT1 group (WNT1, WNT2B, WNT2, WNT3, WNT3A, WNT4, WNT5B, WNT5A, WNT6, WNT7B, WNT7A, WNT8A, WNT8B, WNT9B, WNT9A, WNT10A, WNT10B, WNT11, WNT16)
WNT1 group -> FZD2 group
GPC3 -> IGF2; WNT1 group
IGF2 -> IGF1R
IGF1R -> MAPK1 (phosphorylation, indirect effect)
SHH/IHH --- Heparan sulfate
SHH/IHH -> GPC3
SHH/IHH -+- PTCH1
PTCH1 --- SMO
LUM -> FASLG
LUM -| MDM2/117033422 [MDM2]; TGFB2
FASLG -> FAS
TGFB2 -> SMAD2 (phosphorylation, indirect effect)
MDM2/117033422 [MDM2] -| TP53
HSPG2 -> ITGA2/ITGB1; VEGFA
HSPG2 ... HSPG2
ITGA2/ITGB1 -> PTPN6; PRKACB/PRKACA
PTPN6 -| KDR (dephosphorylation)
PRKACB/PRKACA -> PTK2 (phosphorylation)
PTK2 -> MAPK14 group (MAPK14, MAPK13, MAPK11, MAPK12)
MAPK14 group -> HSPB2 (phosphorylation)
VEGFA -> KDR
Heparan sulfate --- VEGFA

[Genes]
WNT2B (117014521): protein Wnt-2b [K00182]
WNT2 (117018023): protein Wnt-2 [K00182]
WNT3 (117012677): proto-oncogene Wnt-3 isoform X1 [K00312]
WNT3A (117016493): protein Wnt-3a [K00312]
WNT4 (117027735): protein Wnt-4 isoform X1 [K00408]
WNT5B (117028968): protein Wnt-5b isoform X1 [K00444]
WNT5A (117037227): protein Wnt-5a isoform X1 [K00444]
WNT6 (117025515): protein Wnt-6 [K00445]
WNT7B (117028089): LOW QUALITY PROTEIN: protein Wnt-7b [K00572]
WNT7A (117037159): protein Wnt-7a [K00572]
WNT8A (117016938): protein Wnt-8a isoform X1 [K00714]
WNT8B (117036140): protein Wnt-8b [K00714]
PIK3CD (117027443): phosphatidylinositol 4,5-bisphosphate 3-kinase catalytic subunit delta isoform isoform X1 [K00922; EC 2.7.1.153]
PIK3CA (117035064): phosphatidylinositol 4,5-bisphosphate 3-kinase catalytic subunit alpha isoform [K00922; EC 2.7.1.153]
PIK3CB (117037029): phosphatidylinositol 4,5-bisphosphate 3-kinase catalytic subunit beta isoform [K00922; EC 2.7.1.153]
WNT9B (117013580): protein Wnt-9b [K01064]
WNT9A (117016490): protein Wnt-9a isoform X1 [K01064]
PLCG1 (117015909): 1-phosphatidylinositol 4,5-bisphosphate phosphodiesterase gamma-1 isoform X1 [K01116; EC 3.1.4.11]
PLAU (117035764): urokinase-type plasminogen activator [K01348; EC 3.4.21.73]
WNT10A (117025971): protein Wnt-10a [K01357]
WNT10B (117028646): protein Wnt-10b [K01357]
117031635: cathepsin L1-like isoform X1 [K01365; EC 3.4.22.15]
CTSL (117031971): cathepsin L1 [K01365; EC 3.4.22.15]
117032436: cathepsin L1 [K01365; EC 3.4.22.15]
WNT11 (117029800): protein Wnt-11 [K01384]
MMP2 (117035241): 72 kDa type IV collagenase [K01398; EC 3.4.24.24]
MMP9 (117015819): matrix metalloproteinase-9 [K01403; EC 3.4.24.35]
WNT16 (117018171): protein Wnt-16 [K01558]
CTNNB1 (117036790): catenin beta-1 [K02105]
CASP3 (117021507): caspase-3 isoform X1 [K02187; EC 3.4.22.56]
FZD2 (117012665): frizzled-2 [K02235]
FZD3 (117038134): frizzled-3 isoform X1 [K02329]
FZD4 (117030191): frizzled-4 [K02354]
FZD8 (117022457): frizzled-8 [K02375]
FZD5 (117025650): frizzled-5 [K02375]
FZD6 (117034048): frizzled-6 [K02376]
FZD1 (117012412): frizzled-1 [K02432]
FZD7 (117026052): frizzled-7 [K02432]
PIK3R1 (117024531): phosphatidylinositol 3-kinase regulatory subunit alpha isoform X1 [K02649]
PIK3R3 (117027160): phosphoinositide-3-kinase regulatory subunit alpha/beta/delta [K02649]
PIK3R2 (117038261): phosphatidylinositol 3-kinase regulatory subunit beta isoform X1 [K02649]
PRKCA (117012818): protein kinase C alpha type isoform X1 [K02677; EC 2.7.11.13]
117013636: GTPase HRas-like [K02833]
HRAS (117029835): LOW QUALITY PROTEIN: GTPase HRas [K02833]
FZD10 (117017256): frizzled-10 [K02842]
FZD9 (117024449): frizzled-9 isoform X1 [K02842]
117017028: 40S ribosomal protein S6-like [K02991]
117021695: 40S ribosomal protein S6-like [K02991]
117025836: 40S ribosomal protein S6-like [K02991]
117030712: 40S ribosomal protein S6-like [K02991]
117030948: 40S ribosomal protein S6-like [K02991]
RPS6 (117032305): 40S ribosomal protein S6 [K02991]
SOS2 (117022939): son of sevenless homolog 2 isoform X1 [K03099]
SOS1 (117032869): son of sevenless homolog 1 isoform X1 [K03099]
TNF (117020338): tumor necrosis factor [K03156]
WNT1 (117029017): proto-oncogene Wnt-1 [K03209]
EIF4B (117028513): eukaryotic translation initiation factor 4B isoform X1 [K03258]
DROSHA (117025181): ribonuclease 3 isoform X1 [K03685; EC 3.1.26.3]
PLAUR (117035508): urokinase plasminogen activator surface receptor [K03985]
PRKACB (117027001): cAMP-dependent protein kinase catalytic subunit beta isoform X1 [K04345; EC 2.7.11.11]
PRKACA (117037860): cAMP-dependent protein kinase catalytic subunit alpha [K04345; EC 2.7.11.11]
EGFR (117012187): epidermal growth factor receptor isoform X1 [K04361; EC 2.7.10.1]
FGFR1 (117021283): fibroblast growth factor receptor 1 isoform X1 [K04362; EC 2.7.10.1]
GRB2 (117013296): growth factor receptor-bound protein 2 [K04364]
BRAF (117018062): serine/threonine-protein kinase B-raf isoform X1 [K04365; EC 2.7.11.1]
RAF1 (117037259): RAF proto-oncogene serine/threonine-protein kinase isoform X1 [K04366; EC 2.7.11.1]
MAP2K1 (117022968): dual specificity mitogen-activated protein kinase kinase 1 [K04368; EC 2.7.12.2]
MAP2K2 (117037633): dual specificity mitogen-activated protein kinase kinase 2 [K04369; EC 2.7.12.2]
MAPK1 (117017296): mitogen-activated protein kinase 1 [K04371; EC 2.7.11.24]
ELK1 (117025443): ETS domain-containing protein Elk-1 [K04375]
MYC (117034063): myc proto-oncogene protein [K04377]
FASLG (117014309): tumor necrosis factor ligand superfamily member 6 [K04389]
FAS (117035725): tumor necrosis factor receptor superfamily member 6 isoform X1 [K04390]
RAC1 (117016447): ras-related C3 botulinum toxin substrate 1 [K04392]
CDC42 (117026985): cell division control protein 42 homolog isoform X1 [K04393]
PAK1 (117031245): serine/threonine-protein kinase PAK 1 isoform X1 [K04409; EC 2.7.11.1]
FLNA (117020697): filamin-A isoform X1 [K04437]
MAPK14 (117016461): mitogen-activated protein kinase 14 isoform X1 [K04441; EC 2.7.11.24]
MAPK13 (117020595): mitogen-activated protein kinase 13 [K04441; EC 2.7.11.24]
MAPK11 (117029085): mitogen-activated protein kinase 11 isoform X1 [K04441; EC 2.7.11.24]
MAPK12 (117029232): mitogen-activated protein kinase 12 isoform X1 [K04441; EC 2.7.11.24]
TP53 (117013763): cellular tumor antigen p53 [K04451]
AKT3 (117018458): RAC-gamma serine/threonine-protein kinase isoform X1 [K04456; EC 2.7.11.1]
AKT1 (117023560): RAC-alpha serine/threonine-protein kinase isoform X1 [K04456; EC 2.7.11.1]
AKT2 (117035083): RAC-beta serine/threonine-protein kinase [K04456; EC 2.7.11.1]
SMAD2 (117011743): mothers against decapentaplegic homolog 2 isoform X1 [K04500]
CCND1 (117030194): G1/S-specific cyclin-D1 [K04503]
RHOA (117036663): transforming protein RhoA [K04513]
ROCK1 (117011752): rho-associated protein kinase 1 isoform X1 [K04514; EC 2.7.11.39]
CAMK2B (117012276): calcium/calmodulin-dependent protein kinase type II subunit beta isoform X1 [K04515; EC 2.7.11.17]
CAMK2A (117016683): calcium/calmodulin-dependent protein kinase type II subunit alpha isoform X1 [K04515; EC 2.7.11.17]
CAMK2G (117035828): calcium/calmodulin-dependent protein kinase type II subunit gamma isoform X1 [K04515; EC 2.7.11.17]
CAMK2D (117038075): LOW QUALITY PROTEIN: calcium/calmodulin-dependent protein kinase type II subunit delta [K04515; EC 2.7.11.17]
DCN (117028220): decorin [K04660]
RPS6KB1 (117013759): ribosomal protein S6 kinase beta-1 isoform X1 [K04688; EC 2.7.11.1]
RPS6KB2 (117029822): ribosomal protein S6 kinase beta-2 isoform X1 [K04688; EC 2.7.11.1]
STAT3 (117013100): signal transducer and activator of transcription 3 isoform X1 [K04692]
CBL (117029983): E3 ubiquitin-protein ligase CBL isoform X1 [K04707; EC 2.3.2.27]
ITPR1 (117037173): inositol 1,4,5-trisphosphate receptor type 1 isoform X1 [K04958]
ITPR2 (117028439): inositol 1,4,5-trisphosphate receptor type 2 isoform X1 [K04959]
ITPR3 (117020871): inositol 1,4,5-trisphosphate receptor type 3 [K04960]
ERBB2 (117013264): receptor tyrosine-protein kinase erbB-2 [K05083; EC 2.7.10.1]
ERBB3 (117028913): receptor tyrosine-protein kinase erbB-3 isoform X1 [K05084; EC 2.7.10.1]
ERBB4 (117026370): LOW QUALITY PROTEIN: receptor tyrosine-protein kinase erbB-4 [K05085; EC 2.7.10.1]
IGF1R (117018797): insulin-like growth factor 1 receptor [K05087; EC 2.7.10.1]
KDR (117022432): vascular endothelial growth factor receptor 2 isoform X1 [K05098; EC 2.7.10.1]
MET (117018153): hepatocyte growth factor receptor isoform X1 [K05099; EC 2.7.10.1]
IL12B (117016848): interleukin-12 subunit beta [K05425]
VEGFA (117016780): vascular endothelial growth factor A isoform X1 [K05448]
IGF1 (117028523): insulin-like growth factor I isoform X1 [K05459]
HGF (117012542): hepatocyte growth factor isoform X1 [K05460]
ACTG1 (117013189): actin, cytoplasmic 2 [K05692]
ACTB (117016810): actin, cytoplasmic 1 [K05692]
PTPN6 (117028744): LOW QUALITY PROTEIN: tyrosine-protein phosphatase non-receptor type 6 [K05697; EC 3.1.3.48]
SRC (117015911): proto-oncogene tyrosine-protein kinase Src isoform X1 [K05704; EC 2.7.10.2]
FN1 (117026176): fibronectin isoform X1 [K05717]
ITGB1 (117022297): LOW QUALITY PROTEIN: integrin beta-1 [K05719]
PTK2 (117033640): focal adhesion kinase 1 isoform X1 [K05725; EC 2.7.10.2]
VAV3 (117014800): guanine nucleotide exchange factor VAV3 isoform X1 [K05730]
VAV2 (117031882): guanine nucleotide exchange factor VAV2 isoform X1 [K05730]
VAV1 (117038345): proto-oncogene vav [K05730]
TIAM1 (117030926): T-lymphoma invasion and metastasis-inducing protein 1 isoform X1 [K05731]
SLC9A1 (117026708): sodium/hydrogen exchanger 1 [K05742]
PXN (117017469): paxillin [K05760]
RDX (117030286): radixin isoform X1 [K05762]
MSN (117023222): moesin [K05763]
PLCG2 (117034806): 1-phosphatidylinositol 4,5-bisphosphate phosphodiesterase gamma-2 [K05859; EC 3.1.4.11]
PLCE1 (117036083): 1-phosphatidylinositol 4,5-bisphosphate phosphodiesterase epsilon-1 isoform X1 [K05860; EC 3.1.4.11]
CTTN (117030291): cortactin [K06106]
HCLS1 (117037122): cortactin [K06106]
PTCH1 (117032144): protein patched homolog 1 isoform X1 [K06225]
SMO (117018332): smoothened homolog isoform X1 [K06226]
COL1A2 (117012341): collagen alpha-2(I) chain [K06236]
COL1A1 (117013537): collagen alpha-1(I) chain [K06236]
VTN (117012681): vitronectin [K06251]
HSPG2 (117026763): basement membrane-specific heparan sulfate proteoglycan core protein [K06255]
CD44 (117030577): CD44 antigen isoform X1 [K06256]
SDC1 (117033046): syndecan-1 [K06257]
PPP1CC (117017501): serine/threonine-protein phosphatase PP1-gamma catalytic subunit [K06269; EC 3.1.3.16]
PPP1CA (117029941): serine/threonine-protein phosphatase PP1-alpha catalytic subunit [K06269; EC 3.1.3.16]
PPP1CB (117032986): serine/threonine-protein phosphatase PP1-beta catalytic subunit [K06269; EC 3.1.3.16]
PPP1R12A (117028313): protein phosphatase 1 regulatory subunit 12A isoform X1 [K06270]
PDPK1 (117019434): 3-phosphoinositide-dependent protein kinase 1 isoform X1 [K06276; EC 2.7.11.1]
CAV1 (117018071): caveolin 1 [K06278]
ITGA2 (117025275): integrin alpha-2 [K06481]
ITGA5 (117028364): integrin alpha-5 [K06484]
ITGAV (117025896): integrin alpha-V isoform X1 [K06487]
ITGB3 (117013435): integrin beta-3 [K06493]
CD63 (117029412): CD63 antigen [K06497]
ITGB5 (117035495): integrin beta-5 [K06588]
CDKN1A (117020319): cyclin-dependent kinase inhibitor 1 [K06625]
MDM2 (117029053): E3 ubiquitin-protein ligase Mdm2 [K06643; EC 2.3.2.27]
117033422: E3 ubiquitin-protein ligase Mdm2 [K06643; EC 2.3.2.27]
MTOR (117026614): serine/threonine-protein kinase mTOR [K07203; EC 2.7.11.1]
PTPN11 (117017450): tyrosine-protein phosphatase non-receptor type 11 isoform X1 [K07293; EC 3.1.3.48]
117026506: tyrosine-protein phosphatase non-receptor type 11-like [K07293; EC 3.1.3.48]
ARHGEF12 (117020048): Rho guanine nucleotide exchange factor 12 [K07532]
KRAS (117028978): GTPase KRas isoform X1 [K07827]
NRAS (117014672): GTPase NRas [K07828]
RRAS (117034458): ras-related protein R-Ras [K07829]
RRAS2 (117030046): ras-related protein R-Ras2 isoform X1 [K07830]
MRAS (117036845): ras-related protein M-Ras [K07831]
HPSE (117022519): heparanase [K07964; EC 3.2.1.166]
HPSE2 (117036098): inactive heparanase-2 [K07965; EC 3.2.1.-]
EZR (117019635): LOW QUALITY PROTEIN: ezrin [K08007]
GPC1 (117025666): glypican 1 [K08107]
GPC3 (117030028): glypican 3 [K08109]
LUM (117028222): lumican [K08122]
HIF1A (117023595): hypoxia-inducible factor 1-alpha [K08268]
HBEGF (117016991): proheparin-binding EGF-like growth factor isoform X1 [K08523]
ESR1 (117020528): estrogen receptor [K08550]
ARAF (117022263): serine/threonine-protein kinase A-Raf [K08845; EC 2.7.11.1]
TWIST1 (117012493): twist [K09069]
TWIST2 (117026004): twist [K09069]
TFAP4 (117019863): transcription factor AP-4 [K09108]
ANK2 (117037521): ankyrin-2 [K09255]
ANK3 (117035952): ankyrin-3 [K09259]
HOXD10 (117025982): homrobox protein Hox-D10 [K09295]
HSPB2 (117030788): heat shock protein beta-2 [K09543]
GAB1 (117037725): GRB2-associated-binding protein 1 isoform X1 [K09593]
TLR2 (117037546): toll-like receptor 2 [K10159]
TLR4 (117032253): toll-like receptor 4 [K10160]
NANOG (117029476): homeobox protein Nanog [K10164]
117032836: homeobox protein Nanog [K10164]
ANK1 (117021130): ankyrin-1 [K10380]
SHH (117018290): sonic hedgehog protein isoform X1 [K11988]
IHH (117026349): indian hedgehog protein [K11989]
PPP1R12B (117018401): LOW QUALITY PROTEIN: protein phosphatase 1 regulatory subunit 12B [K12329]
ARHGEF1 (117035062): Rho guanine nucleotide exchange factor 1 [K12330]
FRS2 (117029008): fibroblast growth factor receptor substrate 2 [K12461]
DDX5 (117013095): probable ATP-dependent RNA helicase DDX5 [K12823; EC 5.6.2.7]
CAV2 (117018072): caveolin 2 [K12958]
CAV3 (117036996): caveolin 3 [K12959]
TGFB1 (117035087): transforming growth factor beta-1 proprotein [K13375]
TGFB2 (117018527): transforming growth factor beta-2 proprotein isoform X1 [K13376]
IGF2 (117030019): insulin-like growth factor II isoform X1 [K13769]
SDC2 (117033934): syndecan-2 [K16336]
SDC4 (117015853): syndecan 4 [K16338]
IQGAP1 (117018820): ras GTPase-activating-like protein IQGAP1 isoform X1 [K16848]
THBS1 (117023582): thrombospondin-1 [K16857]
PDCD4 (117036355): programmed cell death protein 4 [K16865]
TIMP3 (117028239): metalloproteinase inhibitor 3 [K16866]
NUDT16L1 (117019789): NUDT16-like protein 1 [K16867]
ROCK2 (117033436): rho-associated protein kinase 2 isoform X1 [K17388; EC 2.7.11.39]
PPP1R12C (117034835): protein phosphatase 1 regulatory subunit 12C isoform X1 [K17457]
FGF2 (117037862): LOW QUALITY PROTEIN: fibroblast growth factor 2 [K18497]
PRKCB (117019414): protein kinase C beta type isoform X1 [K19662; EC 2.7.11.13]
PRKCG (117035150): protein kinase C gamma type [K19663; EC 2.7.11.13]
